D-ribose degradation in Xanthomonas hyacinthi

Class: Carbohydrate metabolism. Proteins placed by automatic annotation (unreviewed entries).

Sub-pathway: D-ribose 5-phosphate from beta-D-ribopyranose
Step 2 of 2: ribokinase (EC 2.7.1.15). Genes: rbsK (XhyaCFBP1156_01840, A0A2S7F3B1)
  D-ribose + ATP = D-ribose 5-phosphate + ADP + H(+) [RHEA:13697]
